Organism: Parolsenella catena. Proteins placed by automatic annotation (unreviewed entries).

Sub-pathway: AMP from ADP
Step 1 of 1: adenylate kinase (EC 2.7.4.3). Genes: adk (Pcatena_02220, A0A3G9KA81)
  AMP + ATP = 2 ADP [RHEA:12973]

Sub-pathway: AMP from adenine
Step 1 of 1: adenine phosphoribosyltransferase (EC 2.4.2.7). Genes: apt (Pcatena_07860, A0A3G9K878)
  AMP + diphosphate = 5-phospho-alpha-D-ribose 1-diphosphate + adenine [RHEA:16609]

Pathway: AMP biosynthesis via salvage pathway (purine metabolism) in Parolsenella catena.
